A KEGG organism pathway
Organism: Capricornis sumatraensis (Sumatran serow) (Eukaryotes > Animals > Mammals > Artiodactyla)
Derived from the reference map by orthology, which does not show that the pathway is active here.

[Interactions and regulation (reference wiring, genes placed by orthology)]
- Key: -> activation, -| inhibition, => induced expression, =| repressed expression, --- binding, -+- dissociation, ..> indirect effect, -/- lost interaction, ... state change.
- INPP5D -| Phosphatidylinositol-3,4,5-trisphosphate
- Phosphatidylinositol-3,4,5-trisphosphate --- PLCG1/PLCG2
- PLCG1/PLCG2 -> D-myo-Inositol 1,4,5-trisphosphate
- LYN -> MS4A2; FCER1G; BTK; SYK (phosphorylation)
- LYN -| FYN/138088978 [FYN]
- BTK -> PLCG1/PLCG2 (phosphorylation)
- FYN/138088978 [FYN] -> GAB2 (phosphorylation)
- GAB2 -> PIK3CB group (PIK3CB, PIK3CA, PIK3CD, PIK3R3, PIK3R2, PIK3R1)
- PIK3CB group -> PDPK1; RAC1/RAC2/RAC3
- PDPK1 -> AKT3/AKT1/AKT2
- RAC1/RAC2/RAC3 -> MAP2K4/MAP2K7; MAP2K3/MAP2K6
- MAP2K3/MAP2K6 -> MAPK14 group (MAPK14, MAPK13, MAPK11, MAPK12)
- MAP2K4/MAP2K7 -> MAPK10/MAPK9/MAPK8
- SYK -> PLCG1/PLCG2; PIK3CB group; LCP2; VAV3/VAV1/VAV2; LAT (phosphorylation)
- SYK -> GAB2
- SYK --- FCER1G
- LCP2 -> PLCG1/PLCG2; VAV3/VAV1/VAV2
- VAV3/VAV1/VAV2 -> RAC1/RAC2/RAC3
- LAT -> GRB2
- GRB2 -> SOS2/SOS1
- SOS2/SOS1 -> HRAS/KRAS/NRAS
- HRAS/KRAS/NRAS -> RAF1
- RAF1 -> MAP2K1/MAP2K2
- MAP2K1/MAP2K2 -> MAPK3/MAPK1 (phosphorylation)
- MAPK3/MAPK1 -> PLA2G4F group (PLA2G4F, PLA2G4D, PLA2G4B, PLA2G4A, PLA2G4E)
- PLA2G4F group -> Arachidonate

[Genes]
- ALOX5 (138087133): arachidonate 5-lipoxygenase [K00461; EC 1.13.11.34]
- PIK3CB (138077632): phosphatidylinositol-4,5-bisphosphate 3-kinase catalytic subunit alpha/beta/delta [K00922; EC 2.7.1.153]
- PIK3CA (138078664): phosphatidylinositol-4,5-bisphosphate 3-kinase catalytic subunit alpha/beta/delta [K00922; EC 2.7.1.153]
- PIK3CD (138090579): phosphatidylinositol-4,5-bisphosphate 3-kinase catalytic subunit alpha/beta/delta [K00922; EC 2.7.1.153]
- PLCG1 (138091662): phosphatidylinositol phospholipase C, gamma-1 [K01116; EC 3.1.4.11]
- PIK3R3 (138072990): phosphoinositide-3-kinase regulatory subunit alpha/beta/delta [K02649]
- PIK3R2 (138085299): phosphoinositide-3-kinase regulatory subunit alpha/beta/delta [K02649]
- PIK3R1 (138094606): phosphoinositide-3-kinase regulatory subunit alpha/beta/delta [K02649]
- PRKCA (138084383): classical protein kinase C alpha type [K02677; EC 2.7.11.13]
- HRAS (138083238): GTPase HRas [K02833]
- INPP5D (138072886): phosphatidylinositol-3,4,5-trisphosphate 5-phosphatase 1 [K03084; EC 3.1.3.86]
- SOS2 (138072822): son of sevenless [K03099]
- SOS1 (138073149): son of sevenless [K03099]
- TNF (138069470): tumor necrosis factor superfamily, member 2 [K03156]
- GRB2 (138083143): growth factor receptor-bound protein 2 [K04364]
- RAF1 (138087579): RAF proto-oncogene serine/threonine-protein kinase [K04366; EC 2.7.11.1]
- MAP2K1 (138071502): mitogen-activated protein kinase kinase 1 [K04368; EC 2.7.12.2]
- MAP2K2 (138085478): mitogen-activated protein kinase kinase 2 [K04369; EC 2.7.12.2]
- MAPK3 (138075362): mitogen-activated protein kinase 1/3 [K04371; EC 2.7.11.24]
- MAPK1 (138093481): mitogen-activated protein kinase 1/3 [K04371; EC 2.7.11.24]
- RAC1 (138077173): Ras-related C3 botulinum toxin substrate 1 [K04392]
- MAP2K4 (138083165): mitogen-activated protein kinase kinase 4 [K04430; EC 2.7.12.2]
- MAP2K7 (138085139): mitogen-activated protein kinase kinase 7 [K04431; EC 2.7.12.2]
- MAP2K3 (138083023): mitogen-activated protein kinase kinase 3 [K04432; EC 2.7.12.2]
- MAP2K6 (138083118): mitogen-activated protein kinase kinase 6 [K04433; EC 2.7.12.2]
- MAPK10 (138081771): mitogen-activated protein kinase 8/9/10 (c-Jun N-terminal kinase) [K04440; EC 2.7.11.24]
- MAPK9 (138085763): mitogen-activated protein kinase 8/9/10 (c-Jun N-terminal kinase) [K04440; EC 2.7.11.24]
- MAPK8 (138087827): mitogen-activated protein kinase 8/9/10 (c-Jun N-terminal kinase) [K04440; EC 2.7.11.24]
- MAPK14 (138069551): p38 MAP kinase [K04441; EC 2.7.11.24]
- MAPK13 (138069798): p38 MAP kinase [K04441; EC 2.7.11.24]
- MAPK11 (138077601): p38 MAP kinase [K04441; EC 2.7.11.24]
- MAPK12 (138078430): p38 MAP kinase [K04441; EC 2.7.11.24]
- AKT3 (138090166): RAC serine/threonine-protein kinase [K04456; EC 2.7.11.1]
- AKT1 (138095368): RAC serine/threonine-protein kinase [K04456; EC 2.7.11.1]
- AKT2 (138095815): RAC serine/threonine-protein kinase [K04456; EC 2.7.11.1]
- IL3 (138085127): interleukin 3 [K04736]
- CSF2 (138086524): granulocyte-macrophage colony-stimulating factor [K05427]
- IL5 (138086571): interleukin 5 [K05428]
- IL4 (138086101): interleukin 4 [K05430]
- IL13 (138086465): interleukin 13 [K05435]
- 138088978: tyrosine-protein kinase Fyn [K05703; EC 2.7.10.2]
- FYN (138089802): tyrosine-protein kinase Fyn [K05703; EC 2.7.10.2]
- VAV3 (138074462): guanine nucleotide exchange factor VAV [K05730]
- VAV1 (138085332): guanine nucleotide exchange factor VAV [K05730]
- VAV2 (138085861): guanine nucleotide exchange factor VAV [K05730]
- LYN (138088609): tyrosine-protein kinase Lyn [K05854; EC 2.7.10.2]
- SYK (138080997): spleen tyrosine kinase [K05855; EC 2.7.10.2]
- PLCG2 (138096157): phosphatidylinositol phospholipase C, gamma-2 [K05859; EC 3.1.4.11]
- PDPK1 (138076201): 3-phosphoinositide dependent protein kinase-1 [K06276; EC 2.7.11.1]
- LCP2 (138094515): lymphocyte cytosolic protein 2 [K07361]
- LAT (138077082): linker for activation of T cells family member 1 [K07362]
- BTK (138070814): Bruton agammaglobulinemia tyrosine kinase [K07370; EC 2.7.10.2]
- KRAS (138079170): GTPase KRas [K07827]
- NRAS (138070578): GTPase NRas [K07828]
- RAC2 (138079167): Ras-related C3 botulinum toxin substrate 2 [K07860]
- RAC3 (138083185): Ras-related C3 botulinum toxin substrate 3 [K07861]
- FCER1G (138073971): high affinity immunoglobulin epsilon receptor subunit gamma [K07983]
- FCER1A (138074432): high affinity immunoglobulin epsilon receptor subunit alpha [K08089]
- MS4A2 (138093263): high affinity immunoglobulin epsilon receptor subunit beta [K08090]
- GAB2 (138083292): GRB2-associated-binding protein 2 [K08091]
- PLA2G4F (138072786): cytosolic phospholipase A2 [K16342; EC 3.1.1.4]
- PLA2G4D (138072787): cytosolic phospholipase A2 [K16342; EC 3.1.1.4]
- PLA2G4B (138072936): cytosolic phospholipase A2 [K16342; EC 3.1.1.4]
- PLA2G4A (138090410): cytosolic phospholipase A2 [K16342; EC 3.1.1.4]
- PLA2G4E (138096461): cytosolic phospholipase A2 [K16342; EC 3.1.1.4]
- ALOX5AP (138089229): arachidonate 5-lipoxygenase-activating protein [K20735]

The pathway described above: Fc epsilon RI signaling pathway - Capricornis sumatraensis (Sumatran serow)
KEGG pathway csum04664
Class: Organismal Systems > Immune system

Fc epsilon RI-mediated signaling pathways in mast cells are initiated by the interaction of antigen (Ag) with IgE bound to the extracellular domain of the alpha chain of Fc epsilon RI. The activation pathways are regulated both positively and negatively by the interactions of numerous signaling molecules. Mast cells that are thus activated release preformed granules which contain biogenic amines (especially histamines) and proteoglycans (especially heparin). The activation of phospholipase A2 causes the release of membrane lipids followed by development of lipid mediators such as leukotrienes (LTC4, LTD4 and LTE4) and prostaglandins (especially PDG2). There is also secretion of cytokines, the most important of which are TNF-alpha, IL-4 and IL-5. These mediators and cytokines contribute to inflammatory responses.
